Organism: Tarenaya hassleriana
Source: MapMan bin assignment (PLAZA 5.0)

Genes assigned to this bin (3):
- THA.LOC104805520
- THA.LOC104808194
- THA.LOC104822786

MapMan bin: RNA biosynthesis > RNA polymerase II-dependent transcription > transcription co-activation > MEDIATOR complex > tail module > component MED15
Identifier: 15.3.4.4.3.5
Parent bin: RNA biosynthesis > RNA polymerase II-dependent transcription > transcription co-activation > MEDIATOR complex > tail module
